Photosynthesis > photophosphorylation > photosystem II > photosynthetic acclimation > acclimation factor activities > acclimation factor (MPH2)
Helianthus annuus, MapMan bin assignment (PLAZA 5.0)

Identifier: 1.1.1.5.5.1
Parent bin: Photosynthesis > photophosphorylation > photosystem II > photosynthetic acclimation > acclimation factor activities

Genes assigned to this bin (1):
- HanXRQChr10g0315681
